A KEGG organism pathway
Organism: Anaerotignum sp. MB30-C6 (Prokaryotes > Bacteria > Clostridia > Anaerotignum)
Genes are placed on KEGG's reference pathway by orthology. The organism may not use every step.

## Genes
RBQ60_10715: V-type ATP synthase subunit A [K02117; EC 7.1.2.2, 7.2.2.1]
RBQ60_10710: V-type ATP synthase subunit B [K02118]
RBQ60_10725: V-type ATP synthase subunit C [K02119]
RBQ60_10705: V-type ATP synthase subunit D [K02120]
RBQ60_10730: V-type ATP synthase subunit E [K02121]
RBQ60_10720: V-type ATP synthase subunit F [K02122]
RBQ60_10745: hypothetical protein [K02107]
RBQ60_10740: V-type ATP synthase subunit I [K02123]
RBQ60_10735: V-type ATP synthase subunit K [K02124]
RBQ60_13190: putative manganese-dependent inorganic diphosphatase [K15986; EC 3.6.1.1]

This pathway is Oxidative phosphorylation - Anaerotignum sp. MB30-C6.
KEGG pathway anv00190
Class: Metabolism > Energy metabolism

## Modules complete in this genome
V/A-type ATPase, prokaryotes (M00159)
